L-histidine biosynthesis in Natronobacterium texcoconense

Class: Amino-acid biosynthesis. Proteins placed by automatic annotation (unreviewed entries).

Sub-pathway: L-histidine from 5-phospho-alpha-D-ribose 1-diphosphate
Step 1 of 9: ATP phosphoribosyltransferase (EC 2.4.2.17). Genes: hisG (SAMN04489842_3253, A0A1H1I365)
  1-(5-phospho-beta-D-ribosyl)-ATP + diphosphate = 5-phospho-alpha-D-ribose 1-diphosphate + ATP [RHEA:18473]
Step 2 of 9: phosphoribosyl-ATP diphosphatase (EC 3.6.1.31). Genes: hisE (SAMN04489842_3733, A0A1H1IQT3)
  1-(5-phospho-beta-D-ribosyl)-ATP + H2O = 1-(5-phospho-beta-D-ribosyl)-5'-AMP + diphosphate + H(+) [RHEA:22828]
Step 3 of 9: phosphoribosyl-AMP cyclohydrolase (EC 3.5.4.19). Genes: hisI (SAMN04489842_3948, A0A1H1J0P9)
  1-(5-phospho-beta-D-ribosyl)-5'-AMP + H2O = 1-(5-phospho-beta-D-ribosyl)-5-[(5-phospho-beta-D-ribosylamino)methylideneamino]imidazole-4-carboxamide [RHEA:20049]
Step 4 of 9: 1-(5-phosphoribosyl)-5-[(5-phosphoribosylamino)methylideneamino]imidazole-4-carboxamide isomerase (EC 5.3.1.16). Genes: hisA (SAMN04489842_3281, A0A1H1I440)
  1-(5-phospho-beta-D-ribosyl)-5-[(5-phospho-beta-D-ribosylamino)methylideneamino]imidazole-4-carboxamide = 5-[(5-phospho-1-deoxy-D-ribulos-1-ylimino)methylamino]-1-(5-phospho-beta-D-ribosyl)imidazole-4-carboxamide [RHEA:15469]
Step 5 of 9: imidazole glycerol-phosphate synthase (EC 4.3.2.10). Genes: hisF (SAMN04489842_3854, A0A1H1IWG4)
  5-[(5-phospho-1-deoxy-D-ribulos-1-ylimino)methylamino]-1-(5-phospho-beta-D-ribosyl)imidazole-4-carboxamide + L-glutamine = D-erythro-1-(imidazol-4-yl)glycerol 3-phosphate + 5-amino-1-(5-phospho-beta-D-ribosyl)imidazole-4-carboxamide + L-glutamate + H(+) [RHEA:24793]
Step 5 of 9: imidazole glycerol-phosphate synthase (EC 4.3.2.10); glutaminase (EC 3.5.1.2). Genes: hisH (SAMN04489842_3410, A0A1H1IBS4)
  5-[(5-phospho-1-deoxy-D-ribulos-1-ylimino)methylamino]-1-(5-phospho-beta-D-ribosyl)imidazole-4-carboxamide + L-glutamine = D-erythro-1-(imidazol-4-yl)glycerol 3-phosphate + 5-amino-1-(5-phospho-beta-D-ribosyl)imidazole-4-carboxamide + L-glutamate + H(+) [RHEA:24793]
  L-glutamine + H2O = L-glutamate + NH4(+) [RHEA:15889]
Step 6 of 9: imidazoleglycerol-phosphate dehydratase (EC 4.2.1.19). Genes: hisB (SAMN04489842_3972, A0A1H1J0V2)
  D-erythro-1-(imidazol-4-yl)glycerol 3-phosphate = 3-(imidazol-4-yl)-2-oxopropyl phosphate + H2O [RHEA:11040]
Step 7 of 9: histidinol-phosphate transaminase (EC 2.6.1.9). Genes: hisC (SAMN04489842_1340, A0A1H1CAZ9)
  L-histidinol phosphate + 2-oxoglutarate = 3-(imidazol-4-yl)-2-oxopropyl phosphate + L-glutamate [RHEA:23744]
Step 8 of 9: histidinol-phosphatase (EC 3.1.3.15). Genes: SAMN04489842_1966 (A0A1H1FGS0)
  L-histidinol phosphate + H2O = L-histidinol + phosphate [RHEA:14465]
Step 9 of 9: histidinol dehydrogenase (EC 1.1.1.23). Genes: hisD (SAMN04489842_3781, A0A1H1IUB0)
  L-histidinol + 2 NAD(+) + H2O = L-histidine + 2 NADH + 3 H(+) [RHEA:20641]
